Organism: Rhodoglobus vestalii. Proteins placed by automatic annotation (unreviewed entries).

Sub-pathway: glycine from L-serine
Step 1 of 1: glycine hydroxymethyltransferase (EC 2.1.2.1). Genes: glyA (FB472_2144, A0A8H2PUH5)
  (6R)-5,10-methylene-5,6,7,8-tetrahydrofolate + glycine + H2O = (6S)-5,6,7,8-tetrahydrofolate + L-serine [RHEA:15481]

Pathway: glycine biosynthesis (amino-acid biosynthesis) in Rhodoglobus vestalii.
